Enzyme: Cit
Organism: Rattus norvegicus (translated from human by orthology)
Modification: phosphorylation
Protein name: Citron rho-interacting kinase

Substrates and sites (the sources may list a subunit or partner of the modifying enzyme):
- Myl9: Thr19 [PhosphoSite, SIGNOR; PMID 21457715]; Ser20 [PhosphoSite, SIGNOR; PMID 21457715]